1,2-propanediol degradation in Peptacetobacter hominis

Class: Polyol metabolism. Proteins placed by automatic annotation (unreviewed entries).

Member: phosphate propanoyltransferase (EC 2.3.1.222). Genes: pduL (EXD82_06540, A0A544QUS9)
  propanoyl-CoA + phosphate = propanoyl phosphate + CoA [RHEA:28046]
